Pathway: Phosphotransferase system (PTS) - Aeromonas dhakensis
KEGG pathway adh02060
Organism: Aeromonas dhakensis (Prokaryotes > Bacteria > other Gammaproteobacteria > Aeromonas)
The steps and any description are KEGG's general ones. This genome's genes are matched to them by orthology.
Class: Environmental Information Processing > Membrane transport

Interactions and regulation (reference wiring, genes placed by orthology)
  CK627_10580 [ptsI] activates CK627_10585 [ptsH] by phosphorylation.
  CK627_10585 [ptsH] activates the complex of CK627_10575 [crr] + CK627_20295 [ptsG], CK627_08970 [nagE]/CK627_18445 [nagE], the complex of CK627_19010 [malX] + CK627_10575 [crr], CK627_10895 [scrA], CK627_10575 [crr], the complex of CK627_01360 [treB] + CK627_10575 [crr], CK627_06545 [mtlA], the complex of CK627_07970 [agaV] + CK627_07960 [agaE] + CK627_07965 [agaW] + CK627_07985 [agaF], CK627_07985 [agaF] and the complex of CK627_04615 [ulaA] + cmtB + CK627_04620 [ulaB] by phosphorylation.
  The complex of CK627_10575 [crr] + CK627_20295 [ptsG] is linked to D-Glucose 6-phosphate (relation type not given).
  CK627_08970 [nagE]/CK627_18445 [nagE] is linked to N-Acetyl-D-glucosamine 6-phosphate (relation type not given).
  The complex of CK627_19010 [malX] + CK627_10575 [crr] is linked to Maltose 6'-phosphate/D-Glucose 6-phosphate (relation type not given).
  CK627_10895 [scrA] is linked to Sucrose 6-phosphate (relation type not given).
  CK627_10575 [crr] is linked to Arbutin 6-phosphate/Salicin 6-phosphate/6-Phospho-beta-D-glucosyl-(1,4)-D-glucose (relation type not given).
  CK627_07985 [agaF] is linked to D-Galactosamine 6-phosphate (relation type not given).
  The complex of CK627_07970 [agaV] + CK627_07960 [agaE] + CK627_07965 [agaW] + CK627_07985 [agaF] is linked to N-Acetyl-D-galactosamine 6-phosphate (relation type not given).
  CK627_10575 [crr] is linked to N-Acetylmuramic acid 6-phosphate (relation type not given).
  The complex of CK627_01360 [treB] + CK627_10575 [crr] is linked to alpha,alpha'-Trehalose 6-phosphate (relation type not given).
  CK627_06545 [mtlA] is linked to D-Mannitol 1-phosphate (relation type not given).
  The complex of CK627_04615 [ulaA] + cmtB + CK627_04620 [ulaB] is linked to L-Ascorbate 6-phosphate (relation type not given).
  CK627_10580 [ptsI] activates CK627_15575 [fruB]/CK627_10585 [ptsH] by phosphorylation.
  CK627_15575 [fruB]/CK627_10585 [ptsH] activates CK627_15565 [fruA]/CK627_19060 [fruAb] by phosphorylation.
  D-Glucose is linked to the complex of CK627_10575 [crr] + CK627_20295 [ptsG] (relation type not given).
  pfkB is linked to beta-D-Fructose 1,6-bisphosphate (relation type not given).
  N-Acetyl-D-glucosamine is linked to CK627_08970 [nagE]/CK627_18445 [nagE] (relation type not given).
  Maltose/D-Glucose is linked to the complex of CK627_19010 [malX] + CK627_10575 [crr] (relation type not given).
  CK627_07175 [ptsP] activates CK627_01845 [ptsO] by phosphorylation.
  CK627_01845 [ptsO] activates CK627_01855 [ptsN]/CK627_19065 [ptsN] by phosphorylation.
  Sucrose is linked to CK627_10895 [scrA] (relation type not given).
  Arbutin/Salicin/Cellobiose is linked to CK627_10575 [crr] (relation type not given).
  N-Acetyl-D-galactosamine is linked to the complex of CK627_07970 [agaV] + CK627_07960 [agaE] + CK627_07965 [agaW] + CK627_07985 [agaF] (relation type not given).
  D-Galactosamine is linked to CK627_07985 [agaF] (relation type not given).
  Nitrogen is linked to CK627_01855 [ptsN]/CK627_19065 [ptsN] (relation type not given).
  alpha,alpha-Trehalose is linked to the complex of CK627_01360 [treB] + CK627_10575 [crr] (relation type not given).
  N-Acetylmuramate is linked to CK627_10575 [crr] (relation type not given).
  Mannitol is linked to CK627_06545 [mtlA] (relation type not given).
  Ascorbate is linked to the complex of CK627_04615 [ulaA] + cmtB + CK627_04620 [ulaB] (relation type not given).

Genes
  CK627_10580: phosphoenolpyruvate-protein phosphotransferase PtsI [K08483; EC 2.7.3.9]
  CK627_10585: HPr family phosphocarrier protein [K02784]
  CK627_10575: PTS glucose transporter subunit IIA [K02777; EC 2.7.1.-]
  CK627_20295: PTS glucose transporter subunit IIBC [K02779; EC 2.7.1.199]
  CK627_08970: PTS N-acetylglucosamine transporter subunit IIBC [K02804; EC 2.7.1.193]
  CK627_18445: PTS glucose transporter subunit IIBC [K02804; EC 2.7.1.193]
  CK627_19010: PTS maltose transporter subunit IICB [K02791; EC 2.7.1.199, 2.7.1.208]
  CK627_10895: PTS sucrose transporter subunit IIBC [K02810; EC 2.7.1.211]
  CK627_04325: PTS alpha-glucoside transporter subunit IIBC [K02750; EC 2.7.1.208, 2.7.1.-]
  CK627_01360: PTS trehalose transporter subunit IIBC [K02819; EC 2.7.1.201]
  CK627_06545: PTS mannitol transporter subunit IICBA [K02800; EC 2.7.1.197]
  CK627_07985: PTS N-acetylgalactosamine transporter subunit IIA [K02744; EC 2.7.1.-]
  CK627_07970: PTS system mannose/fructose/N-acetylgalactosamine-transporter subunit IIB [K02745; EC 2.7.1.-]
  CK627_07965: PTS sugar transporter subunit IIC [K02746]
  CK627_07960: PTS sorbose transporter subunit IIB [K02747]
  cmtB (CK627_04625): PTS mannitol transporter subunit IIA [K02821; EC 2.7.1.194]
  CK627_04620: PTS ascorbate transporter subunit IIB [K02822; EC 2.7.1.194]
  CK627_04615: PTS ascorbate transporter subunit IIC [K03475]
  CK627_15575: bifunctional PTS fructose transporter subunit IIA/HPr protein [K11183; EC 2.7.1.202]
  CK627_15565: PTS fructose transporter subunit IIBC [K02770; EC 2.7.1.202]
  CK627_19060: PTS fructose transporter subunit IIB [K02769; EC 2.7.1.202]
  pfkB (CK627_15570): 1-phosphofructokinase [K00882; EC 2.7.1.56]
  CK627_07175: phosphoenolpyruvate--protein phosphotransferase PtsP [K08484; EC 2.7.3.9]
  CK627_01845: HPr family phosphocarrier protein [K08485]
  CK627_01855: PTS IIA-like nitrogen regulatory protein PtsN [K02806; EC 2.7.1.-]
  CK627_19065: PTS fructose transporter subunit IIA [K02806; EC 2.7.1.-]
